One subsystem of AGORA2 Enterococcus dispar ATCC 51266, a genome-scale metabolic model of Enterococcus dispar ATCC 51266, version 2.01: 10 reactions and 10 genes.

1. 2 dehydropantoate formaldehyde lyase 3 methyl 2 oxobutanoate forming
   2-Dehydropantoate <-> 3-methyl-2-oxobutanoate + formaldehyde  (cytosol)
   Genes: g.29867.CDS.965
   MetaNetX MNXR7147

2. acyl-carrier protein synthase, EC 2.7.8.7
   apoprotein + CoA -> acyl carrier protein + H+ + adenosine 3,5-bismonophosphate(4-)  (cytosol)
   Genes: g.29867.CDS.1868 or g.29867.CDS.975
   MetaNetX MNXR81542

3. 2 dehydropantoate 2 reductase, EC 1.1.1.169
   2-Dehydropantoate + H+ + NADPH <-> NADP+ + (R)-Pantoate  (cytosol)
   Genes: g.29867.CDS.954
   MetaNetX MNXR1788

4. Pantothenate Kinase, EC 2.7.1.33
   ATP + (R)-Pantothenate -> D-4-Phosphopantothenate + ADP + H+  (cytosol)
   Genes: 1139219.4.1498_7.peg
   Rhea 16376; KEGG R03018; MetaNetX MNXR103050

5. Phosphopantothenate-Cysteine Ligase, EC 6.3.2.-, 6.3.2.5
   D-4-Phosphopantothenate + ATP + L-cysteine -> N-((R)-4-Phosphopantothenoyl)-L-cysteine + AMP + H+ + Diphosphate  (cytosol)
   Genes: 1139219.3.peg.138
   Rhea 25159; KEGG R04230; MetaNetX MNXR103120

6. Phosphopantothenoylcysteine Decarboxylase, EC 4.1.1.36
   N-((R)-4-Phosphopantothenoyl)-L-cysteine + H+ -> CO2 + Pantetheine 4-phosphate  (cytosol)
   Genes: 1139219.4.1024.peg
   Rhea 16796; KEGG R03269; MetaNetX MNXR103098

7. Phosphopantetheine Adenylyltransferase (Ec 2.7.7.3)
   ATP + H+ + Pantetheine 4-phosphate -> Dephospho-CoA + Diphosphate  (cytosol)
   Genes: 1139219.4.627_15.peg
   MetaNetX MNXR4514

8. Dephospho Coenzyme A Kinase, EC 2.7.1.24
   ATP + Dephospho-CoA -> ADP + CoA + H+  (cytosol)
   Genes: 1139219.4.612_12.peg
   Rhea 18248; KEGG R00130; MetaNetX MNXR97762

9. ATP:Pantothenate 4-Phosphotransferase, EC 2.7.1.33
   ATP + pantetheine <-> ADP + H+ + Pantetheine 4-phosphate  (cytosol)
   Genes: 1139219.4.1498_7.peg
   MetaNetX MNXR5843

10. (R)-4-Phosphopantothenate:L-Cysteine Ligase Ec:6.3.2.5
   D-4-Phosphopantothenate + CTP + L-cysteine -> N-((R)-4-Phosphopantothenoyl)-L-cysteine + CMP + H+ + Diphosphate  (cytosol)
   Genes: 1139219.4.1023.peg
   MetaNetX MNXR4400

Subsystem: CoA synthesis